# Protein biosynthesis > organelle machinery > plastidial ribosome > large ribosomal subunit proteome > component psRPL23

Organism: Oryza sativa Kitaake
Source: MapMan bin assignment (PLAZA 5.0)

Genes assigned to this bin (5):
OsKitaake10g119901, OsKitaake04g165700, OsKitaake07g119800, OsKitaake10g202200, OsKitaakeM051201

Identifier: 17.7.2.1.21
Parent bin: Protein biosynthesis > organelle machinery > plastidial ribosome > large ribosomal subunit proteome
